Phenylalanine, tyrosine and tryptophan biosynthesis - Mannheimia pernigra 17CN0883
KEGG pathway mpeg00400
Organism: Mannheimia pernigra 17CN0883 (Prokaryotes > Bacteria > other Gammaproteobacteria > Mannheimia)
Genes are placed on KEGG's reference pathway by orthology. The organism may not use every step.
Class: Metabolism > Amino acid metabolism

Shikimate pathway, phosphoenolpyruvate + erythrose-4P => chorismate (module M00022, complete in this genome)
Step 1: Phosphoenolpyruvate + D-Erythrose 4-phosphate => 2-Dehydro-3-deoxy-D-arabino-heptonate 7-phosphate. Phosphoenolpyruvate + D-Erythrose 4-phosphate + H2O <=> 2-Dehydro-3-deoxy-D-arabino-heptonate 7-phosphate + Orthophosphate (R01826, EC 2.5.1.54). Catalysed by 3-deoxy-7-phosphoheptulonate synthase: aroG (HV560_07505), HV560_09945.
Step 2: 2-Dehydro-3-deoxy-D-arabino-heptonate 7-phosphate => 3-Dehydroquinate. 2-Dehydro-3-deoxy-D-arabino-heptonate 7-phosphate <=> 3-Dehydroquinate + Orthophosphate (R03083, EC 4.2.3.4). Catalysed by 3-dehydroquinate synthase: aroB (HV560_05510).
Step 3: 3-Dehydroquinate <=> 3-Dehydroshikimate. 3-Dehydroquinate <=> 3-Dehydroshikimate + H2O (R03084, EC 4.2.1.10). Catalysed by 3-dehydroquinate dehydratase II: aroQ (HV560_01635).
Step 4: 3-Dehydroshikimate <=> Shikimate. Shikimate + NADP+ <=> 3-Dehydroshikimate + NADPH + H+ (R02413, EC 1.1.1.25). Catalysed by shikimate dehydrogenase: aroE (HV560_05400).
Step 5: Shikimate => Shikimate 3-phosphate. ATP + Shikimate <=> ADP + Shikimate 3-phosphate (R02412, EC 2.7.1.71). Catalysed by shikimate kinase: aroK (HV560_05505).
Step 6: Shikimate 3-phosphate <=> 5-O-(1-Carboxyvinyl)-3-phosphoshikimate. Phosphoenolpyruvate + Shikimate 3-phosphate <=> Orthophosphate + 5-O-(1-Carboxyvinyl)-3-phosphoshikimate (R03460, EC 2.5.1.19). Catalysed by 3-phosphoshikimate 1-carboxyvinyltransferase: aroA (HV560_07085).
Step 7: 5-O-(1-Carboxyvinyl)-3-phosphoshikimate => Chorismate. 5-O-(1-Carboxyvinyl)-3-phosphoshikimate <=> Chorismate + Orthophosphate (R01714, EC 4.2.3.5). Catalysed by chorismate synthase: aroC (HV560_07725).

Tryptophan biosynthesis, chorismate => tryptophan (module M00023, complete in this genome)
Step 1: Chorismate => Anthranilate. Chorismate + Ammonia <=> Anthranilate + Pyruvate + H2O (R00985, EC 4.1.3.27). Catalysed by anthranilate synthase component I: trpE (HV560_05295); anthranilate synthase component II: HV560_05290. Alternatively: Chorismate + L-Glutamine <=> Anthranilate + Pyruvate + L-Glutamate (R00986, EC 4.1.3.27). Catalysed by anthranilate synthase component I: trpE; anthranilate synthase component II: HV560_05290.
Step 2: Anthranilate <=> N-(5-Phospho-D-ribosyl)anthranilate. N-(5-Phospho-D-ribosyl)anthranilate + Diphosphate <=> Anthranilate + 5-Phospho-alpha-D-ribose 1-diphosphate (R01073, EC 2.4.2.18). Catalysed by anthranilate phosphoribosyltransferase: trpD (HV560_05285).
Step 3: N-(5-Phospho-D-ribosyl)anthranilate <=> 1-(2-Carboxyphenylamino)-1-deoxy-D-ribulose 5-phosphate (R03509, EC 5.3.1.24). Catalysed by indole-3-glycerol phosphate synthase / phosphoribosylanthranilate isomerase: trpCF (HV560_06730).
Step 4: 1-(2-Carboxyphenylamino)-1-deoxy-D-ribulose 5-phosphate <=> Indoleglycerol phosphate. 1-(2-Carboxyphenylamino)-1-deoxy-D-ribulose 5-phosphate <=> Indoleglycerol phosphate + CO2 + H2O (R03508, EC 4.1.1.48). Catalysed by indole-3-glycerol phosphate synthase / phosphoribosylanthranilate isomerase: trpCF.
Step 5: Indoleglycerol phosphate <=> L-Tryptophan. L-Serine + Indoleglycerol phosphate <=> L-Tryptophan + D-Glyceraldehyde 3-phosphate + H2O (R02722, EC 4.2.1.20). Catalysed by tryptophan synthase alpha chain: trpA (HV560_08180); tryptophan synthase beta chain: trpB (HV560_08185).

Phenylalanine biosynthesis, chorismate => phenylpyruvate => phenylalanine (module M00024, partly present)
Step 1: Chorismate <=> Prephenate (R01715, EC 5.4.99.5). Catalysed by chorismate mutase / prephenate dehydratase: HV560_05095; chorismate mutase / prephenate dehydrogenase: tyrA (HV560_09940).
Step 2: Prephenate => Phenylpyruvate. Prephenate <=> Phenylpyruvate + H2O + CO2 (R01373, EC 4.2.1.51). Catalysed by chorismate mutase / prephenate dehydratase: HV560_05095.
Step 3: Phenylpyruvate <=> L-Phenylalanine. L-Phenylalanine + 2-Oxoglutarate <=> Phenylpyruvate + L-Glutamate (R00694, EC 2.6.1.1, 2.6.1.9). Catalysed by aspartate aminotransferase: HV560_08020; histidinol-phosphate aminotransferase: hisC (HV560_04160), HV560_07080.

Tyrosine biosynthesis, chorismate => HPP => tyrosine (module M00025, partly present)
Step 1: Chorismate <=> Prephenate. Reaction R01715 (HV560_05095, tyrA), as in step 1 of module M00024.
Step 2: Prephenate <=> 3-(4-Hydroxyphenyl)pyruvate. Prephenate + NAD+ <=> 3-(4-Hydroxyphenyl)pyruvate + CO2 + NADH + H+ (R01728, EC 1.3.1.12). Catalysed by chorismate mutase / prephenate dehydrogenase: tyrA.
Step 3: 3-(4-Hydroxyphenyl)pyruvate <=> L-Tyrosine. L-Tyrosine + 2-Oxoglutarate <=> 3-(4-Hydroxyphenyl)pyruvate + L-Glutamate (R00734, EC 2.6.1.1, 2.6.1.9). Catalysed by aspartate aminotransferase: HV560_08020; histidinol-phosphate aminotransferase: hisC, HV560_07080.

Further reactions
  L-Arogenate => L-Phenylalanine. L-Arogenate <=> L-Phenylalanine + H2O + CO2 (R00691, EC 4.2.1.51). Catalysed by chorismate mutase / prephenate dehydratase: HV560_05095.
  Indoleglycerol phosphate <=> Indole. Indoleglycerol phosphate <=> Indole + D-Glyceraldehyde 3-phosphate (R02340, EC 4.2.1.20). Catalysed by tryptophan synthase alpha chain: trpA; tryptophan synthase beta chain: trpB.
  Indole => L-Tryptophan. L-Serine + Indole <=> L-Tryptophan + H2O (R00674, EC 4.2.1.20). Catalysed by tryptophan synthase alpha chain: trpA; tryptophan synthase beta chain: trpB.

Modules complete in this genome
  Shikimate pathway, phosphoenolpyruvate + erythrose-4P => chorismate (M00022)
  Tryptophan biosynthesis, chorismate => tryptophan (M00023)
